Biotin biosynthesis in Nocardia terrae

Class: Cofactor biosynthesis. Proteins placed by automatic annotation (unreviewed entries).

Sub-pathway: 7,8-diaminononanoate from 8-amino-7-oxononanoate (SAM route)
Step 1 of 1: adenosylmethionine--8-amino-7-oxononanoate transaminase (EC 2.6.1.62). Genes: bioA (GPX89_33120, A0A7K1V7I9)
  (8S)-8-amino-7-oxononanoate + S-adenosyl-L-methionine = S-adenosyl-4-methylsulfanyl-2-oxobutanoate + (7R,8S)-7,8-diammoniononanoate [RHEA:16861]

Sub-pathway: biotin from 7,8-diaminononanoate
Step 1 of 2: dethiobiotin synthase (EC 6.3.3.3). Genes: bioD (GPX89_33090, A0A7K1V6D8)
  (7R,8S)-7,8-diammoniononanoate + CO2 + ATP = (4R,5S)-dethiobiotin + ADP + phosphate + 3 H(+) [RHEA:15805]
Step 2 of 2: biotin synthase (EC 2.8.1.6). Genes: bioB (GPX89_00895, A0A7K1UNQ1), bioB (GPX89_39450, A0A7K1VA53)
  (4R,5S)-dethiobiotin + (sulfur carrier)-SH + 2 reduced [2Fe-2S]-[ferredoxin] + 2 S-adenosyl-L-methionine = (sulfur carrier)-H + biotin + 2 5'-deoxyadenosine + 2 L-methionine + 2 oxidized [2Fe-2S]-[ferredoxin] [RHEA:22060]
